Organism: Glycine soja
Source: PlantRegMap
Method: promoter motif matches that lie in conserved elements or pass the FunTFBS conservation filter

Targets with a functional binding site (FunTFBS) (52):
glysoja_000422, glysoja_000726, glysoja_001636, glysoja_003543, glysoja_003661, glysoja_004927, glysoja_007102, glysoja_008762, glysoja_008992, glysoja_009209, glysoja_009333, glysoja_010106, glysoja_013114, glysoja_014166, glysoja_014492, glysoja_016084, glysoja_016868, glysoja_017826, glysoja_018186, glysoja_018491, glysoja_018626, glysoja_019720, glysoja_021117, glysoja_022706, glysoja_024350,
glysoja_025082, glysoja_025403, glysoja_025431, glysoja_025860, glysoja_026445, glysoja_027332, glysoja_028434, glysoja_029219, glysoja_029281, glysoja_030125, glysoja_030899, glysoja_031794, glysoja_031820, glysoja_031847, glysoja_031957, glysoja_032362, glysoja_033287, glysoja_033352, glysoja_036372, glysoja_037553, glysoja_039358, glysoja_039708, glysoja_039931, glysoja_043808, glysoja_047248,
glysoja_047915, glysoja_048606

Targets with a motif in a conserved element (383):
glysoja_000208, glysoja_000297, glysoja_000398, glysoja_000471, glysoja_000518, glysoja_000545, glysoja_000552, glysoja_000854, glysoja_000941, glysoja_000957, glysoja_001120, glysoja_001161, glysoja_001408, glysoja_001431, glysoja_001461, glysoja_001469, glysoja_001604, glysoja_001852, glysoja_001886, glysoja_002051, glysoja_002085, glysoja_002087, glysoja_002323, glysoja_002360, glysoja_002363,
glysoja_002539, glysoja_002659, glysoja_002803, glysoja_002829, glysoja_003050, glysoja_003089, glysoja_003178, glysoja_003179, glysoja_003257, glysoja_003299, glysoja_003302, glysoja_003331, glysoja_003487, glysoja_003502, glysoja_003505, glysoja_003713, glysoja_003802, glysoja_003876, glysoja_003894, glysoja_003973, glysoja_004150, glysoja_004293, glysoja_004595, glysoja_004762, glysoja_004767,
glysoja_004839, glysoja_005015, glysoja_005208, glysoja_005288, glysoja_005311, glysoja_005492, glysoja_005552, glysoja_005604, glysoja_005926, glysoja_006109, glysoja_006235, glysoja_006264, glysoja_006371, glysoja_006714, glysoja_006924, glysoja_007047, glysoja_007103, glysoja_007390, glysoja_007401, glysoja_007707, glysoja_007895, glysoja_007956, glysoja_007985, glysoja_008931, glysoja_009178,
glysoja_009246, glysoja_009406, glysoja_009415, glysoja_009517, glysoja_009528, glysoja_009736, glysoja_009823, glysoja_009992, glysoja_010100, glysoja_010157, glysoja_010335, glysoja_010347, glysoja_010478, glysoja_010978, glysoja_011044, glysoja_011389, glysoja_011894, glysoja_011921, glysoja_011970, glysoja_012056, glysoja_012121, glysoja_012447, glysoja_012661, glysoja_012720, glysoja_012736,
glysoja_012809, glysoja_012810, glysoja_012843, glysoja_012890, glysoja_012985, glysoja_013056, glysoja_013058, glysoja_013408, glysoja_013457, glysoja_013656, glysoja_013880, glysoja_013914, glysoja_013975, glysoja_014047, glysoja_014188, glysoja_014199, glysoja_014296, glysoja_014313, glysoja_014548, glysoja_014647, glysoja_014927, glysoja_014948, glysoja_014976, glysoja_015086, glysoja_015600,
glysoja_015648, glysoja_015681, glysoja_015696, glysoja_015783, glysoja_015915, glysoja_015985, glysoja_016024, glysoja_016108, glysoja_016153, glysoja_016283, glysoja_016443, glysoja_016444, glysoja_016461, glysoja_016764, glysoja_016850, glysoja_017145, glysoja_017176, glysoja_017198, glysoja_017265, glysoja_017366, glysoja_017555, glysoja_017559, glysoja_017640, glysoja_017824, glysoja_017908,
glysoja_017925, glysoja_018332, glysoja_018355, glysoja_018638, glysoja_018657, glysoja_018856, glysoja_019166, glysoja_019453, glysoja_019469, glysoja_019555, glysoja_019633, glysoja_019663, glysoja_019791, glysoja_019940, glysoja_020048, glysoja_020135, glysoja_020153, glysoja_020240, glysoja_020303, glysoja_020481, glysoja_020970, glysoja_021045, glysoja_021050, glysoja_021052, glysoja_021378,
glysoja_021569, glysoja_021701, glysoja_021786, glysoja_021820, glysoja_022007, glysoja_022030, glysoja_022116, glysoja_022171, glysoja_022294, glysoja_022460, glysoja_022492, glysoja_022494, glysoja_022690, glysoja_022700, glysoja_022948, glysoja_023426, glysoja_023431, glysoja_023546, glysoja_023618, glysoja_023682, glysoja_023746, glysoja_023754, glysoja_023765, glysoja_023833, glysoja_023891,
glysoja_023946, glysoja_024088, glysoja_024096, glysoja_024222, glysoja_024383, glysoja_024450, glysoja_024557, glysoja_024903, glysoja_024946, glysoja_024984, glysoja_025119, glysoja_025139, glysoja_025149, glysoja_025346, glysoja_025648, glysoja_025731, glysoja_025797, glysoja_025990, glysoja_026136, glysoja_026258, glysoja_026259, glysoja_026340, glysoja_026352, glysoja_026360, glysoja_026945,
glysoja_027116, glysoja_027170, glysoja_027335, glysoja_027483, glysoja_027607, glysoja_027630, glysoja_027719, glysoja_027919, glysoja_027974, glysoja_027975, glysoja_028086, glysoja_028104, glysoja_028271, glysoja_028431, glysoja_028909, glysoja_029100, glysoja_029289, glysoja_029337, glysoja_029407, glysoja_029562, glysoja_029596, glysoja_029653, glysoja_029814, glysoja_029874, glysoja_029974,
glysoja_030011, glysoja_030157, glysoja_030271, glysoja_030541, glysoja_030653, glysoja_030715, glysoja_030809, glysoja_030869, glysoja_030882, glysoja_030895, glysoja_030908, glysoja_030986, glysoja_031054, glysoja_031055, glysoja_031219, glysoja_031567, glysoja_031857, glysoja_031895, glysoja_032055, glysoja_032079, glysoja_032237, glysoja_032637, glysoja_032693, glysoja_032694, glysoja_032949,
glysoja_033360, glysoja_033494, glysoja_033656, glysoja_033777, glysoja_034096, glysoja_034145, glysoja_034386, glysoja_034600, glysoja_034813, glysoja_034893, glysoja_035031, glysoja_035187, glysoja_035777, glysoja_035786, glysoja_035882, glysoja_036009, glysoja_036287, glysoja_036647, glysoja_036745, glysoja_036756, glysoja_036863, glysoja_036884, glysoja_037153, glysoja_037679, glysoja_037696,
glysoja_037795, glysoja_038084, glysoja_038358, glysoja_038661, glysoja_038788, glysoja_039062, glysoja_039118, glysoja_039407, glysoja_040039, glysoja_040298, glysoja_040305, glysoja_040374, glysoja_040580, glysoja_040682, glysoja_040785, glysoja_040953, glysoja_040990, glysoja_041169, glysoja_041357, glysoja_041436, glysoja_041471, glysoja_041605, glysoja_041743, glysoja_041930, glysoja_041970,
glysoja_042162, glysoja_042243, glysoja_042361, glysoja_042685, glysoja_042862, glysoja_042901, glysoja_043081, glysoja_043098, glysoja_043101, glysoja_043182, glysoja_043437, glysoja_043672, glysoja_043690, glysoja_043777, glysoja_043971, glysoja_043989, glysoja_044088, glysoja_044277, glysoja_044407, glysoja_044474, glysoja_044541, glysoja_044681, glysoja_044692, glysoja_044737, glysoja_045169,
glysoja_045338, glysoja_045549, glysoja_045728, glysoja_045950, glysoja_046000, glysoja_046093, glysoja_046152, glysoja_046599, glysoja_046831, glysoja_047156, glysoja_047181, glysoja_047275, glysoja_047499, glysoja_047582, glysoja_047910, glysoja_048157, glysoja_048200, glysoja_048251, glysoja_048383, glysoja_048426, glysoja_048445, glysoja_048672, glysoja_048848, glysoja_048881, glysoja_048911,
glysoja_048924, glysoja_048989, glysoja_049069, glysoja_049260, glysoja_049607, glysoja_049701, glysoja_049751, glysoja_049805

Regulon: glysoja_043601 targets
